Pathway: Fructose and mannose metabolism - Halotia branconii
KEGG pathway hbq00051
Organism: Halotia branconii (Prokaryotes > Bacteria > Cyanobacteriota > Halotia)
The steps and any description are KEGG's general ones. This genome's genes are matched to them by orthology.
Class: Metabolism > Carbohydrate metabolism

## GDP-Man biosynthesis, Fru-6P => GDP-Man (module M01000, complete in this genome)
1) D-Fructose 6-phosphate <=> D-Mannose 6-phosphate. D-Mannose 6-phosphate <=> D-Fructose 6-phosphate (R00772, EC 5.3.1.8). Catalysed by mannose-6-phosphate isomerase: QI031_00545, QI031_02660.
2) D-Mannose 6-phosphate <=> D-Mannose 1-phosphate (R01818, EC 5.4.2.8). Catalysed by mannose-1-phosphate guanylyltransferase / phosphomannomutase: QI031_16350.
3) D-Mannose 1-phosphate => GDP-mannose. GTP + D-Mannose 1-phosphate <=> Diphosphate + GDP-mannose (R00885, EC 2.7.7.13). Catalysed by mannose-1-phosphate guanylyltransferase: QI031_06355; mannose-1-phosphate guanylyltransferase: QI031_17520; mannose-1-phosphate guanylyltransferase / phosphomannomutase: QI031_16350.

## GDP-L-Fuc biosynthesis, GDP-Man => GDP-L-Fuc (module M01016, complete in this genome)
1) GDP-mannose => GDP-4-dehydro-6-deoxy-D-mannose. GDP-mannose <=> GDP-4-dehydro-6-deoxy-D-mannose + H2O (R00888, EC 4.2.1.47). Catalysed by GDPmannose 4,6-dehydratase: gmd (QI031_17550), QI031_27775.
2) GDP-4-dehydro-6-deoxy-D-mannose => GDP-L-fucose. GDP-L-fucose + NADP+ <=> GDP-4-dehydro-6-deoxy-D-mannose + NADPH + H+ (R05692, EC 1.1.1.271). Catalysed by GDP-L-fucose synthase: QI031_17545.

## Further reactions
D-Fructose => D-Fructose 6-phosphate. ATP + D-Fructose <=> ADP + D-Fructose 6-phosphate (R00760, EC 2.7.1.4). Catalysed by fructokinase: QI031_28895.
D-Fructose 6-phosphate => D-Fructose 1,6-bisphosphate. ATP + D-Fructose 6-phosphate <=> ADP + D-Fructose 1,6-bisphosphate (R00756, EC 2.7.1.11). Catalysed by ATP-dependent phosphofructokinase / diphosphate-dependent phosphofructokinase: QI031_19070.
D-Fructose 1,6-bisphosphate => D-Fructose 6-phosphate. D-Fructose 1,6-bisphosphate + H2O <=> D-Fructose 6-phosphate + Orthophosphate (R00762, EC 3.1.3.11). Catalysed by fructose-1,6-bisphosphatase I: fbp (QI031_05950); fructose-1,6-bisphosphatase II / sedoheptulose-1,7-bisphosphatase: glpX (QI031_07295).
D-Fructose 6-phosphate <=> D-Fructose 1,6-bisphosphate. Diphosphate + D-Fructose 6-phosphate <=> Orthophosphate + D-Fructose 1,6-bisphosphate (R00764, EC 2.7.1.90). Catalysed by ATP-dependent phosphofructokinase / diphosphate-dependent phosphofructokinase: QI031_19070.
D-Fructose 1,6-bisphosphate <=> D-Glyceraldehyde 3-phosphate. D-Fructose 1,6-bisphosphate <=> Glycerone phosphate + D-Glyceraldehyde 3-phosphate (R01068, EC 4.1.2.13). Catalysed by fructose-bisphosphate aldolase, class II: fba (QI031_24320); fructose-bisphosphate aldolase, class I: QI031_18380.
D-Glyceraldehyde 3-phosphate <=> Glycerone phosphate (R01015, EC 5.3.1.1). Catalysed by triosephosphate isomerase (TIM): tpiA (QI031_22565).
D-Fructose 1-phosphate <=> Glycerone phosphate + D-Glyceraldehyde (R02568, EC 4.1.2.13). Catalysed by fructose-bisphosphate aldolase, class II: fba; fructose-bisphosphate aldolase, class I: QI031_18380.
D-Sorbitol <=> D-Fructose. D-Sorbitol + NAD+ <=> D-Fructose + NADH + H+ (R00875, EC 1.1.1.14). Catalysed by L-iditol 2-dehydrogenase: QI031_29170, QI031_29995.

## Modules complete in this genome
GDP-L-Fuc biosynthesis, GDP-Man => GDP-L-Fuc (M01016)
GDP-Man biosynthesis, Fru-6P => GDP-Man (M01000)
